RNA processing > spliceosome-mediated pre-mRNA splicing > MAC/NTC spliceosome-associated complex > core components > component *(MAC5)
Solanum tuberosum, MapMan bin assignment (Mercator4 v7, UniTato)

Identifier: 15.1.5.1.5
Parent bin: RNA processing > spliceosome-mediated pre-mRNA splicing > MAC/NTC spliceosome-associated complex > core components

Genes assigned to this bin (2):
- Soltu.DM.04G011820
- Soltu.DM.10G028250
